CTP biosynthesis via de novo pathway in Cocleimonas flava

Class: Pyrimidine metabolism. Proteins placed by automatic annotation (unreviewed entries).

Sub-pathway: UDP from UMP (UMPK route)
Step 1 of 1: UMP kinase (EC 2.7.4.22). Genes: pyrH (EV695_0579, A0A4R1FD19)
  UMP + ATP = UDP + ADP [RHEA:24400]

Sub-pathway: CTP from UDP
Step 2 of 2: CTP synthase (glutamine hydrolyzing) (EC 6.3.4.2). Genes: pyrG (EV695_2696, A0A4V2P880)
  UTP + L-glutamine + ATP + H2O = CTP + L-glutamate + ADP + phosphate + 2 H(+) [RHEA:26426]
  L-glutamine + H2O = L-glutamate + NH4(+) [RHEA:15889]
  UTP + NH4(+) + ATP = CTP + ADP + phosphate + 2 H(+) [RHEA:16597]
